Organism: Sneathiella aquimaris 216LB-ZA1-12, genome GCF_026409565.1 (Alphaproteobacteria); 7 of 11 orthologous groups of one pathway present.

- Gdh, Glucose 1-dehydrogenase (COG1063; EC 1.1.1.47): OIR97_RS11850 (WP_169545924.1, 350 aa)
  (1) D-glucose + NADP(+) = D-glucono-1,5-lactone + NADPH + H(+). (2) D-glucose + NAD(+) = D-glucono-1,5-lactone + NADH + H(+)
- Gld, Glucose 1-dehydrogenase (COG2303; EC 1.1.5.9): OIR97_RS09210 (WP_169545351.1, 539 aa), OIR97_RS11010 (WP_169545675.1, 558 aa), OIR97_RS11885 (WP_169545931.1, 534 aa)
  a quinone + D-glucose = D-glucono-1,5-lactone + a quinol
- Gad, Gluconate dehydratase (COG4948; EC 4.2.1.39): OIR97_RS01490 (WP_169543962.1, 401 aa), OIR97_RS05770 (WP_169544637.1, 328 aa)
  D-gluconate = 2-dehydro-3-deoxy-D-gluconate + H2O
- CutA, Glyceraldehyde dehydrogenase large chain (COG1529; EC 1.2.99.8): OIR97_RS00550 (WP_219821609.1, 789 aa), OIR97_RS09035 (WP_267177816.1, 783 aa), OIR97_RS10830 (WP_169545640.1, 253 aa), OIR97_RS11985 (WP_169545946.1, 753 aa), OIR97_RS12300 (WP_169546004.1, 912 aa), OIR97_RS13830 (WP_169542848.1, 719 aa), OIR97_RS16290 (WP_267177737.1, 776 aa)
  D-glyceraldehyde + A + H2O = (R)-glycerate + AH2 + H(+)
- CutB, Glyceraldehyde dehydrogenase medium chain (COG1319; EC 1.2.99.8): OIR97_RS00530 (WP_267177748.1, 266 aa), OIR97_RS09030 (WP_267177815.1, 262 aa), OIR97_RS12305 (WP_169546005.1, 281 aa)
  D-glyceraldehyde + A + H2O = (R)-glycerate + AH2 + H(+)
- CutC, Glyceraldehyde dehydrogenase small chain (COG2080; EC 1.2.99.8): OIR97_RS00535 (WP_267177749.1, 166 aa), OIR97_RS09040 (WP_267177817.1, 155 aa), OIR97_RS11980 (WP_169545945.1, 152 aa), OIR97_RS12300 (WP_169546004.1, 912 aa), OIR97_RS13835 (WP_169542849.1, 155 aa)
  D-glyceraldehyde + A + H2O = (R)-glycerate + AH2 + H(+)
- GckA, Glycerate 2-kinase (COG2379; EC 2.7.1.165): OIR97_RS11860 (WP_169545926.1, 428 aa)
  (R)-glycerate + ATP = (2R)-2-phosphoglycerate + ADP + H(+)
Not found in this genome: Gnl (COG3386), GntK (COG3265), GntF (COG1070), GarK (COG1929)

Pathway or system: Non-phosphorylated Entner-Doudoroff pathway.
